detoxification of reactive carbonyls in chloroplasts

Organism: Arabidopsis thaliana Ler
Source: LerCyc enzyme list, placed on PMN pathways by enzyme name (computationally predicted pathway/genome database)

Identifier: PWY-6786
Synonyms: detoxification of small reactive electrophile species in chloroplasts
Pathway class: Metabolic Clusters; Detoxification
Linked pathways: (Z)-3-hexanal -> lipid peroxidation; (E)-2-pentenal -> lipid peroxidation; pent-1-en-3-one -> lipid peroxidation; (E)-2-hexenal -> lipd peroxidation; trans-4-hexen-3-one -> lipid peroxidation; but-1-en-3-one -> lipid peroxidation; (Z)-but-2-enal -> lipid peroxidation; acrolein -> lipid peroxidation
Evidence in the reference record: author statement, experimental
References: PMID 21169366, 19616008

Summary (from the reference record of this pathway):
General Background Oxidative stress in plants often occurs in response to biotic and abiotic stresses. The reactive oxygen species that form under oxidative stress can damage numerous biomolecules, including proteins and lipids. The chloroplast, an organelle often subject to oxidative stress, contains a high proportion of linolenic and linoleic acids in its membrane. When these prevalent fatty acids undergo lipid peroxidation, a variety of short-chain carbonyls may be formed. A subset of these, α,β-unsaturated carbonyls, such as acrolein are known to cause damage to cells and tissues. In chloroplasts, this damage can threaten to disrupt to vital process of photosynthesis [PMID 18538576, 19578873, 12694595]. Therefore, several mechnisms for detoxifying these reactive carbonyl compounds are present in chloroplasts [PMID 21169366]. Glutathione-S-transferase (GST)-based modification of toxic compounds is one robust system that is supported by high levels of glutathione in the chloroplast. But, there is evidence that compounds such as acrolein reduce the rate of photosynthesis when glutathione needed for detoxification in not available to allow the function of several Calvin cycle enzymes [PMID 19578873]. The NADPH-dependent set of reactions depicted in this metabolic cluster provide another means for reducing the toxicity of reactive eletrophilic carbonyl compounds in the chloroplast [PMID 21169366, 19616008]. Similar pathways for detoxification are likely to exist in the mitochondria and cytosol, but, they will be carried out by a set of related enzymes present in those compartments [PMID 21169366]. About This Pathway Two different type of enzymatic activities that can be used to minimize the threat posed by reactive carbonyl compounds are shown in this metabolic cluster. AOR acts to reduce the the unsaturated bond on α,β-unsaturated carbonyls, leading to the production of saturated ketones and aldehydes. Although the action of this enzyme is important, it cannot detoxify the whole assortment of reactive carbonyl compounds on its own. First, it does not show strong activity against α,β-unsaturated carbonyls that have more than 5 carbons. Second, the saturated aldehydes produced by AOR can also be dangerous to the plant. Therefore, additional enzymes with over-lapping substrate specificities, namely, a chloroplastic aldo-keto reductase and chloroplastic aldehyde reductase contribute to the protection of this organelle by reducing the carbonyl groups on toxic compounds to yield the corresponding alcohols [PMID 21169366, 19616008].

Reactions in order:
1. acrolein + NADPH + H+ <=> allyl alcohol + NADP+ (EC 1.1.1.54; ALLYL-ALCOHOL-DEHYDROGENASE-RXN)
   enzyme: acrolein aldehyde reductase, encoded by GENE-AXX17_AT5G61950, GENE-AXX17_AT3G48250, GENE-AXX17_AT2G34600, GENE-AXX17_AT2G34620
2. acrolein + NADPH + H+ => 1-propanal + NADP+ (EC 1.3.1; RXN-12281)
   enzyme: acrolein reductase, encoded by GENE-AXX17_AT1G24910
3. H+ + methylglyoxal + NADPH => hydroxyacetone + NADP+ (EC 1.1.1.21; RXN0-4281)
   enzyme: methylglyoxal reductase, encoded by GENE-AXX17_AT2G19820, GENE-AXX17_AT5G61950, GENE-AXX17_AT3G03390, GENE-AXX17_AT5G17980, GENE-AXX17_AT1G49360, GENE-AXX17_AT4G14860, GENE-AXX17_AT3G48250, GENE-AXX17_AT2G34590, GENE-AXX17_AT2G34600, GENE-AXX17_AT3G04770, GENE-AXX17_AT3G03410, GENE-AXX17_AT2G34620
4. (Z)-3-hexanal + NADPH + H+ => (Z)-hex-3-en-ol + NADP+ (EC 1.1.1; RXN-12300)
   enzyme: cis-3-hexenal reducatase, encoded by GENE-AXX17_AT3G03390, GENE-AXX17_AT5G17980, GENE-AXX17_AT1G49360, GENE-AXX17_AT4G14860, GENE-AXX17_AT3G04770, GENE-AXX17_AT3G03410
5. (E)-2-hexenal + NADPH + H+ => (E)-2-hexenol + NADP+ (EC 1.1.1.2; RXN-12299)
   enzyme: trans-2-hexenal reductase, encoded by GENE-AXX17_AT2G19820, GENE-AXX17_AT5G61950, GENE-AXX17_AT3G03390, GENE-AXX17_AT5G17980, GENE-AXX17_AT1G49360, GENE-AXX17_AT4G14860, GENE-AXX17_AT3G48250, GENE-AXX17_AT2G34600, GENE-AXX17_AT3G04770, GENE-AXX17_AT3G03410, GENE-AXX17_AT2G34620
6. (E)-2-pentenal + NADPH + H+ => (E)-2-pentenol + NADP+ (EC 1.1.1; RXN-12297)
   enzyme: trans-2-pentenal reductase, encoded by GENE-AXX17_AT2G19820, GENE-AXX17_AT5G61950, GENE-AXX17_AT3G03390, GENE-AXX17_AT5G17980, GENE-AXX17_AT1G49360, GENE-AXX17_AT4G14860, GENE-AXX17_AT3G48250, GENE-AXX17_AT2G34600, GENE-AXX17_AT3G04770, GENE-AXX17_AT3G03410, GENE-AXX17_AT2G34620
7. trans-4-hexen-3-one + NADPH + H+ => hexan-3-one + NADP+ (EC 1.3.1; RXN-12296)
   enzyme: trans-4-hexen-3-one reductase, encoded by GENE-AXX17_AT1G24910
8. pent-1-en-3-one + NADPH + H+ => 1-pentan-3-one + NADP+ (EC 1.3.1; RXN-12295)
   enzyme: 1-penten-3-one reductase, encoded by GENE-AXX17_AT1G24910
9. but-1-en-3-one + NADPH + H+ => butan-2-one + NADP+ (EC 1.3.1; RXN-12293)
   enzyme: but-1-en-3-one reductase, encoded by GENE-AXX17_AT1G24910
10. (Z)-but-2-enal + NADPH + H+ => 1-butanal + NADP+ (EC 1.3.1; RXN-12292)
   enzyme: crotonaldehyde redutase, encoded by GENE-AXX17_AT1G24910

Genes (13): GENE-AXX17_AT5G61950, GENE-AXX17_AT3G48250, GENE-AXX17_AT2G34600, GENE-AXX17_AT2G34620, GENE-AXX17_AT1G24910, GENE-AXX17_AT2G19820, GENE-AXX17_AT3G03390, GENE-AXX17_AT5G17980, GENE-AXX17_AT1G49360, GENE-AXX17_AT4G14860, GENE-AXX17_AT2G34590, GENE-AXX17_AT3G04770, GENE-AXX17_AT3G03410
